Peptidoglycan recycling in Sinomicrobium pectinilyticum

Class: Cell wall biogenesis. Proteins placed by automatic annotation (unreviewed entries).

Member: anhydro-N-acetylmuramic acid kinase (EC 2.7.1.170). Genes: anmK (ED312_03310, A0A3N0EYR1)
  1,6-anhydro-N-acetyl-beta-muramate + ATP + H2O = N-acetyl-D-muramate 6-phosphate + ADP + H(+) [RHEA:24952]
